Lipoprotein biosynthesis (signal peptide cleavage) in Bifidobacterium platyrrhinorum

Class: Protein modification. Proteins placed by automatic annotation (unreviewed entries).

Other members. Genes: lspA (GFD21_00620, A0A6L9SP45)
